A KEGG organism pathway
Organism: Clostridium chauvoei (Prokaryotes > Bacteria > Clostridia > Clostridium)
Genes are placed on KEGG's reference pathway by orthology. The organism may not use every step.

## Reactions
  Xylitol <=> D-Xylulose. Xylitol + NAD+ <=> D-Xylulose + NADH + H+ (R01896, EC 1.1.1.14). Catalysed by L-iditol 2-dehydrogenase: BTM20_07300.
  D-Glucose 1-phosphate => UDP-glucose. UTP + D-Glucose 1-phosphate <=> Diphosphate + UDP-glucose (R00289, EC 2.7.7.9). Catalysed by UTP--glucose-1-phosphate uridylyltransferase: BTM20_03165, BTM20_03750.
  L-Xylulose <=> L-Xylulose 1-phosphate. ATP + L-Xylulose <=> ADP + L-Xylulose 1-phosphate (R01902, EC 2.7.1.5). Catalysed by rhamnulokinase: BTM20_07250.
  5-Dehydro-4-deoxy-D-glucuronate <=> (4S)-4,6-Dihydroxy-2,5-dioxohexanoate (R04383, EC 5.3.1.17). Catalysed by 4-deoxy-L-threo-5-hexosulose-uronate ketol-isomerase: BTM20_11330.
  2-Dehydro-3-deoxy-D-gluconate <=> (4S)-4,6-Dihydroxy-2,5-dioxohexanoate. 2-Dehydro-3-deoxy-D-gluconate + NAD+ <=> (4S)-4,6-Dihydroxy-2,5-dioxohexanoate + NADH + H+ (R01542, EC 1.1.1.127). Catalysed by 2-dehydro-3-deoxy-D-gluconate 5-dehydrogenase: BTM20_11295.
  D-Ribulose 5-phosphate <=> D-Xylulose 5-phosphate (R01529, EC 5.1.3.1). Catalysed by ribulose-phosphate 3-epimerase: BTM20_06605.
  D-Arabinose <=> D-Ribulose (R01577, EC 5.3.1.3). Catalysed by L-fucose/D-arabinose isomerase: BTM20_07245.
  D-Ribulose 1-phosphate <=> Glycerone phosphate + Glycolaldehyde (R12696, EC 4.1.2.17). Catalysed by L-fuculose-phosphate aldolase: BTM20_07260.
  L-Ribulose 5-phosphate <=> L-Xylulose 5-phosphate (R03244, EC 5.1.3.22). Catalysed by L-ribulose-5-phosphate 3-epimerase: BTM20_02820.
  L-Ribulose 5-phosphate <=> D-Xylulose 5-phosphate (R05850, EC 5.1.3.4). Catalysed by L-ribulose-5-phosphate 4-epimerase: BTM20_02815.

This pathway is Pentose and glucuronate interconversions - Clostridium chauvoei.
KEGG pathway cchv00040
Class: Metabolism > Carbohydrate metabolism
